Target: Nampt
Organism: Rattus norvegicus (translated from human by orthology)
Evidence: text mining, prediction, high-throughput screens or automatic expansion of pathway diagrams; not curated as such by hand
Identifier: A0A8I6GMC5

Text-mined or predicted regulation:
- Bmal1 induces transcription of Nampt [GEREDB; PMID 19286518]
- Neurod1 (Neurogenic differentiation factor 1) induces transcription of Nampt [ExTRI; PMID 18669596]
- Rorb induces transcription of Nampt [ExTRI; PMID 18669596]
- Transcription factors without a cited paper, each regulates transcription of Nampt: A0A8I5ZMQ8, E2f4, Egr1, Esr1, Ets1, Fos, Foxa1, Gata2, Gata3, Hnf4a, Mitf, Tal1, Tfap2c, Zfp263 [PAZAR, DoRothEA confidence D]; A6IBW0 [ENCODE-proximal]; F7EYG9, Mef2c, Smad5, Srebf1, Tcf7, Zfp318 [ReMap, DoRothEA confidence D]